Organism: Longimonas halophila. Proteins placed by automatic annotation (unreviewed entries).

Sub-pathway: L-homoserine from L-aspartate
Step 1 of 3: aspartate kinase (EC 2.7.2.4); homoserine dehydrogenase (EC 1.1.1.3). Genes: CRI93_14230 (A0A2H3NXD9)
  L-aspartate + ATP = 4-phospho-L-aspartate + ADP [RHEA:23776]
  L-homoserine + NAD(+) = L-aspartate 4-semialdehyde + NADH + H(+) [RHEA:15757]
  L-homoserine + NADP(+) = L-aspartate 4-semialdehyde + NADPH + H(+) [RHEA:15761]
Step 3 of 3: homoserine dehydrogenase (EC 1.1.1.3). Genes: CRI93_10920 (A0A2H3NVQ2)
  L-homoserine + NAD(+) = L-aspartate 4-semialdehyde + NADH + H(+) [RHEA:15757]
  L-homoserine + NADP(+) = L-aspartate 4-semialdehyde + NADPH + H(+) [RHEA:15761]

Sub-pathway: L-methionine from L-homocysteine (MetH route)
Step 1 of 1: methionine synthase (EC 2.1.1.13). Genes: CRI93_10755 (A0A2H3P618)
  (6S)-5-methyl-5,6,7,8-tetrahydrofolate + L-homocysteine = (6S)-5,6,7,8-tetrahydrofolate + L-methionine [RHEA:11172]

Sub-pathway: O-acetyl-L-homoserine from L-homoserine
Step 1 of 1: homoserine O-acetyltransferase (EC 2.3.1.31). Genes: metX (CRI93_10915, A0A2H3NYW6)
  L-homoserine + acetyl-CoA = O-acetyl-L-homoserine + CoA [RHEA:13701]

Not placed at a step:
Other members. Genes: lysA (CRI93_04370, A0A2H3NN87)

Pathway: L-methionine biosynthesis via de novo pathway (amino-acid biosynthesis) in Longimonas halophila.
